IMP biosynthesis via de novo pathway in Takifugu rubripes

Class: Purine metabolism. Proteins placed by automatic annotation (unreviewed entries).

Sub-pathway: 5-amino-1-(5-phospho-D-ribosyl)imidazole from N(2)-formyl-N(1)-(5-phospho-D-ribosyl)glycinamide
Step 2 of 2: phosphoribosylformylglycinamidine cyclo-ligase (EC 6.3.3.1); phosphoribosylamine--glycine ligase (EC 6.3.4.13); phosphoribosylglycinamide formyltransferase 1 (EC 2.1.2.2). Genes: GART (Q9YHV5)
  2-formamido-N(1)-(5-O-phospho-beta-D-ribosyl)acetamidine + ATP = 5-amino-1-(5-phospho-beta-D-ribosyl)imidazole + ADP + phosphate + H(+) [RHEA:23032]
  5-phospho-beta-D-ribosylamine + glycine + ATP = N(1)-(5-phospho-beta-D-ribosyl)glycinamide + ADP + phosphate + H(+) [RHEA:17453]
  N(1)-(5-phospho-beta-D-ribosyl)glycinamide + (6R)-10-formyltetrahydrofolate = N(2)-formyl-N(1)-(5-phospho-beta-D-ribosyl)glycinamide + (6S)-5,6,7,8-tetrahydrofolate + H(+) [RHEA:15053]

Sub-pathway: IMP from 5-formamido-1-(5-phospho-D-ribosyl)imidazole-4-carboxamide
Step 1 of 1: IMP cyclohydrolase (EC 3.5.4.10); phosphoribosylaminoimidazolecarboxamide formyltransferase (EC 2.1.2.3). Genes: atic (H2V3V7)
  IMP + H2O = 5-formamido-1-(5-phospho-D-ribosyl)imidazole-4-carboxamide [RHEA:18445]
  (6R)-10-formyltetrahydrofolate + 5-amino-1-(5-phospho-beta-D-ribosyl)imidazole-4-carboxamide = 5-formamido-1-(5-phospho-D-ribosyl)imidazole-4-carboxamide + (6S)-5,6,7,8-tetrahydrofolate [RHEA:22192]
  10-formyldihydrofolate + 5-amino-1-(5-phospho-beta-D-ribosyl)imidazole-4-carboxamide = 5-formamido-1-(5-phospho-D-ribosyl)imidazole-4-carboxamide + 7,8-dihydrofolate [RHEA:59144]

Sub-pathway: N(1)-(5-phospho-D-ribosyl)glycinamide from 5-phospho-alpha-D-ribose 1-diphosphate
Step 1 of 2: amidophosphoribosyltransferase (EC 2.4.2.14). Genes: ppat (H2UTF0)
  5-phospho-beta-D-ribosylamine + L-glutamate + diphosphate = 5-phospho-alpha-D-ribose 1-diphosphate + L-glutamine + H2O [RHEA:14905]

Not placed at a step:
Other members. Genes: LOC101073764 (H2UTP8), pfas (H2VD87)
